Phosphatidylcholine biosynthesis in Fusarium denticulatum

Class: Phospholipid metabolism. Proteins placed by automatic annotation (unreviewed entries).

Member: phosphatidylethanolamine N-methyltransferase (EC 2.1.1.17). Genes: FDENT_3915 (A0A8H5UIN2)
  a 1,2-diacyl-sn-glycero-3-phosphoethanolamine + S-adenosyl-L-methionine = a 1,2-diacyl-sn-glycero-3-phospho-N-methylethanolamine + S-adenosyl-L-homocysteine + H(+) [RHEA:11164]
Member: phosphatidyl-N-methylethanolamine N-methyltransferase (EC 2.1.1.71). Genes: FDENT_2568 (A0A8H6CUP6)
  a 1,2-diacyl-sn-glycero-3-phospho-N-methylethanolamine + S-adenosyl-L-methionine = a 1,2-diacyl-sn-glycero-3-phospho-N,N-dimethylethanolamine + S-adenosyl-L-homocysteine + H(+) [RHEA:32735]
  a 1,2-diacyl-sn-glycero-3-phospho-N,N-dimethylethanolamine + S-adenosyl-L-methionine = a 1,2-diacyl-sn-glycero-3-phosphocholine + S-adenosyl-L-homocysteine + H(+) [RHEA:32739]
